Protoporphyrin-IX biosynthesis in Papio anubis

Class: Porphyrin-containing compound metabolism. Proteins placed by automatic annotation (unreviewed entries).

Sub-pathway: 5-aminolevulinate from glycine
Step 1 of 1: 5-aminolevulinate synthase (EC 2.3.1.37). Genes: ENSPANG00000003145.3 (A0A096N168), ENSPANG00000022148.3 (A0A096NSF2)
  succinyl-CoA + glycine + H(+) = 5-aminolevulinate + CO2 + CoA [RHEA:12921]

Sub-pathway: coproporphyrinogen-III from 5-aminolevulinate
Step 1 of 4: porphobilinogen synthase (EC 4.2.1.24). Genes: ENSPANG00000025779.3 (A0A2I3N496)
  2 5-aminolevulinate = porphobilinogen + 2 H2O + H(+) [RHEA:24064]
Step 2 of 4: hydroxymethylbilane synthase (EC 2.5.1.61). Genes: ENSPANG00000004726.3 (A0A096N6W7)
  4 porphobilinogen + H2O = hydroxymethylbilane + 4 NH4(+) [RHEA:13185]
Step 3 of 4: uroporphyrinogen-III synthase (EC 4.2.1.75). Genes: ENSPANG00000020291.3 (A0A096NSQ2)
  hydroxymethylbilane = uroporphyrinogen III + H2O [RHEA:18965]
Step 4 of 4: uroporphyrinogen decarboxylase (EC 4.1.1.37). Genes: ENSPANG00000000351.3 (A0A096NWC2)
  uroporphyrinogen III + 4 H(+) = coproporphyrinogen III + 4 CO2 [RHEA:19865]
  uroporphyrinogen I + 4 H(+) = coproporphyrinogen I + 4 CO2 [RHEA:31239]

Sub-pathway: protoporphyrinogen-IX from coproporphyrinogen-III (O2 route)
Step 1 of 1: coproporphyrinogen oxidase (EC 1.3.3.3). Genes: ENSPANG00000002091.3 (A0A096MQ66)
  coproporphyrinogen III + O2 + 2 H(+) = protoporphyrinogen IX + 2 CO2 + 2 H2O [RHEA:18257]

Sub-pathway: protoporphyrin-IX from protoporphyrinogen-IX
Step 1 of 1: protoporphyrinogen oxidase (EC 1.3.3.4). Genes: ENSPANG00000007961.3 (A0A096ML65)
  protoporphyrinogen IX + 3 O2 = protoporphyrin IX + 3 H2O2 [RHEA:25576]
